S-adenosyl-L-methionine biosynthesis in Ostreibacterium oceani

Class: Amino-acid biosynthesis. Proteins placed by automatic annotation (unreviewed entries).

Sub-pathway: S-adenosyl-L-methionine from L-methionine
Step 1 of 1: methionine adenosyltransferase (EC 2.5.1.6). Genes: metK (GCU85_07380, A0A6N7EYU3)
  L-methionine + ATP + H2O = S-adenosyl-L-methionine + phosphate + diphosphate [RHEA:21080]
